Polypeptide chain elongation in [Torrubiella] hemipterigena

Class: Protein biosynthesis. Proteins placed by automatic annotation (unreviewed entries).

Member. Genes: VHEMI06223 (A0A0A1TIJ9)
  ATP + H2O = ADP + phosphate + H(+) [RHEA:13065]
Other members. Genes: MEF1 (VHEMI04779, A0A0A1TFA6)
